Organism: Lotus japonicus
Source: MapMan bin assignment (MapMan store resource 543)

Genes assigned to this bin (1):
- lotjagi4g1v0067700

MapMan bin: Multi-process regulation > phosphatidylinositol and inositol phosphate system > degradation > SAC phosphoinositide phosphatase activities > SAC-group-III phosphoinositide phosphatase
Identifier: 27.6.2.6.3
Parent bin: Multi-process regulation > phosphatidylinositol and inositol phosphate system > degradation > SAC phosphoinositide phosphatase activities
